MapMan bin: External stimuli response > light > red/far red light > substrate adaptor module of CUL4-DDB1 ubiquitin ligase complex > regulator component SPA
Species: Carpinus fangiana
Database: MapMan bin assignment (PLAZA 5.0)
Identifier: 26.1.1.3.2
Parent bin: External stimuli response > light > red/far red light > substrate adaptor module of CUL4-DDB1 ubiquitin ligase complex

Genes assigned to this bin (1):
- Cfa012846
